One carbon pool by folate in Solilutibacter oculi
Subsystem of 2172536.3 (emmamglass/ProbioticsAndWomensHealth), a genome-scale metabolic model of Solilutibacter oculi. It holds 14 reactions and 13 genes.
The model file names no subsystems; reactions are grouped by the subsystem or pathway that their identifiers have in BiGG, VMH, KEGG or MetaCyc, so a group may be only a fragment of its pathway.
Identifiers like lue:DCD74_04295 are KEGG genes, often of other species, which seem to stand in for this genome's matching genes.

1. Methenyltetrahydrofolate Cyclohydrolase (rxn35246_c), EC 3.5.4.9
   10-Formyltetrahydrofolate + H+ <-> 5-10-Methenyltetrahydrofolate + H2O  (cytosol)
   Genes: lue:DCD74_04295

2. Methylenetetrahydrofolate Dehydrogenase (Nadp+) (rxn32777_c), EC 1.5.1.5
   NADPH + 5-10-Methenyltetrahydrofolate <-> 5-10-Methylenetetrahydrofolate + NADP  (cytosol)
   Genes: lue:DCD74_04295

3. 5-Methyltetrahydrofolate:Nad+ Oxidoreductase (rxn35346_c), EC 1.5.1.20
   NADH + H+ + 5-10-Methylenetetrahydrofolate <-> NAD + 5-Methyltetrahydrofolate  (cytosol)
   Genes: bbar:RHAL1_02630 or lue:DCD74_00505

4. 5,10-methylenetetrahydrofolate reductase (FADH)-(NADP) (rxn31870_c), EC 1.5.1.20
   NADPH + H+ + 5-10-Methylenetetrahydrofolate <-> NADP + 5-Methyltetrahydrofolate  (cytosol)
   Genes: bbar:RHAL1_02630 or lue:DCD74_00505

5. N2-Formyl-N1-(5-phospho-D-ribosyl)glycinamide formyltransferase (rxn35343_c), EC 2.1.2.2
   N-Formyl-GAR + 2 H+ + Tetrahydrofolate <-> GAR + H2O + 5-10-Methenyltetrahydrofolate  (cytosol)
   Genes: lue:DCD74_07700 or lue:DCD74_05615

6. RXN-6321 (rxn24149_c), EC 2.1.2.10
   5-Formyltetrahydrofolate + H+ -> H2O + 5-10-Methenyltetrahydrofolate  (cytosol)
   Genes: nmv:NITMOv2_0944 or lue:DCD74_00605

7. 10-Formyltetrahydrofolate:L-methionyl-tRNA N-formyltransferase (rxn30128_c), EC 2.1.2.9
   L-Methionyl-tRNA + 10-Formyltetrahydrofolate <-> N-Formylmethionyl-tRNA + H+ + Tetrahydrofolate  (cytosol)
   Genes: lue:DCD74_11220 or exm:U719_10860

8. 5,6,7,8-Tetrahydrofolate:Nadp+ Oxidoreductase (rxn12649_c), EC 1.5.1.3
   Folate + 2 NADPH + 2 H+ <-> 2 NADP + Tetrahydrofolate  (cytosol)
   Genes: lue:DCD74_01040 or this:HZT40_08735

9. 5,6,7,8-tetrahydrofolate:NADP+ oxidoreductase (rxn30104_c), EC 1.5.1.3
   NADP + Tetrahydrofolate <-> NADPH + H+ + Dihydrofolate  (cytosol)
   Genes: lue:DCD74_01040 or this:HZT40_08735

10. Dihydrofolate:NAD+ oxidoreductase (rxn01601_c), EC 1.5.1.3
   NAD + Dihydrofolate <-> NADH + H+ + Folate  (cytosol)
   Genes: lue:DCD74_01040 or this:HZT40_08735

11. 5,6,7,8-Tetrahydrofolate:NAD+ oxidoreductase (rxn14120_c), EC 1.5.1.3
   2 NAD + Tetrahydrofolate <-> 2 NADH + 2 H+ + Folate  (cytosol)
   Genes: lue:DCD74_01040 or this:HZT40_08735

12. Dihydrofolate:NADP+ oxidoreductase (rxn01602_c), EC 1.5.1.3
   NADP + Dihydrofolate <-> NADPH + H+ + Folate  (cytosol)
   Genes: lue:DCD74_01040 or this:HZT40_08735

13. 5,6,7,8-Tetrahydrofolate:NAD+ oxidoreductase (rxn32434_c), EC 1.5.1.3
   NADH + H+ + Dihydrofolate <-> NAD + Tetrahydrofolate  (cytosol)
   Genes: lue:DCD74_01040 or this:HZT40_08735

14. 5-Formyltetrahydrofolate Cyclo-Ligase (rxn32228_c), EC 6.3.3.2
   ATP + 5-Formyltetrahydrofolate -> ADP + Phosphate + 5-10-Methenyltetrahydrofolate  (cytosol)
   Genes: lpil:LIP_0154 or lue:DCD74_00095

Genes: lue:DCD74_04295, lue:DCD74_07700, lue:DCD74_05615, nmv:NITMOv2_0944, lue:DCD74_00605, lue:DCD74_11220, exm:U719_10860, lpil:LIP_0154, lue:DCD74_00095, lue:DCD74_01040, this:HZT40_08735, bbar:RHAL1_02630, lue:DCD74_00505